Sulfate assimilation in Onchocerca ochengi

Class: Sulfur metabolism. Proteins placed by automatic annotation (unreviewed entries).

Member: sulfate adenylyltransferase (EC 2.7.7.4). Genes: NOO_LOCUS616 (A0A182DY75)
  sulfate + ATP + H(+) = adenosine 5'-phosphosulfate + diphosphate [RHEA:18133]
